Organism: Rattus norvegicus (translated from human by orthology)

Regulation collected from pathway and interaction resources:
Cxcl10 (C-X-C motif chemokine 10) activates [this gene product] [CellCall, CellChatDB, CellPhoneDB, CellTalkDB, DIP, DLRP, EMBRACE, Fantom5, Guide2Pharma, HINT, HPMR, HPRD, ICELLNET, KEGG, Kirouac2010, Ramilowski2015, SIGNOR, SPIKE, STRING, UniProt, Wang, connectomeDB2020, iTALK, scConnect; PMID 10233762, 12571234, 12884299, 15761110, 9064356, 9660793, 9625760, 12782716, 38012179, 10699158, 12750173, 16189514]
B5DEM2 activates [this gene product] [CellCall, CellChatDB, CellPhoneDB, CellTalkDB, DIP, DLRP, Fantom5, Guide2Pharma, HINT, HPMR, HPRD, ICELLNET, KEGG, Kirouac2010, Ramilowski2015, SIGNOR, SPIKE, STRING, UniProt, Wang, connectomeDB2020, iTALK, scConnect; PMID 12884299, 15273303, 15761110, 9625760, 11259614, 12782716, 38177682, 10699158, 12750173, 16189514]
F7F001 activates [this gene product] [BioGRID, CellCall, CellChatDB, CellPhoneDB, CellTalkDB, DIP, DLRP, Fantom5, Guide2Pharma, HINT, HPMR, HPRD, ICELLNET, KEGG, Kirouac2010, Ramilowski2015, SIGNOR, SPIKE, STRING, UniProt, Wang, connectomeDB2020, iTALK, scConnect; PMID 12782716, 12884299, 15761110, 9660793, 11259614, 9625760, 10699158, 12750173]
Pf4 (Platelet factor 4) activates [this gene product] [CellCall, CellChatDB, CellPhoneDB, CellTalkDB, EMBRACE, Fantom5, HPRD, ICELLNET, KEGG, Ramilowski2015, STRING, UniProt, Wang, connectomeDB2020, iTALK; PMID 12782716, 21655676, 22633458, 10699158, 28859966]
A6HHD5 inhibits (majority of sources) or activates [this gene product] [CellCall, CellTalkDB, DIP, DLRP, EMBRACE, Fantom5, Guide2Pharma, ICELLNET, Ramilowski2015, STRING, Wang, connectomeDB2020, iTALK, scConnect; PMID 9660793, 96607939660793, 22633458]
A6K673 activates [this gene product] [CellCall, CellChatDB, CellTalkDB, Cellinker, Fantom5, HPRD, ICELLNET, KEGG, Ramilowski2015, SPIKE, STRING, Wang, connectomeDB2020, iTALK; PMID 11554781, 22633458, 16189514]
Ccl11 (Eotaxin) inhibits (majority of sources) or activates [this gene product] [CellCall, CellTalkDB, DIP, DLRP, EMBRACE, Fantom5, Guide2Pharma, ICELLNET, Ramilowski2015, STRING, Wang, connectomeDB2020, iTALK, scConnect; PMID 9660793, 96607939660793, 22633458]
Ccl7 (C-C motif chemokine 7) inhibits (majority of sources) or activates [this gene product] [CellCall, CellTalkDB, DIP, DLRP, EMBRACE, Fantom5, Guide2Pharma, ICELLNET, Ramilowski2015, STRING, Wang, connectomeDB2020, iTALK, scConnect; PMID 9660793, 96607939660793, 22633458]
A0A8I5ZU27 activates [this gene product] [CellCall, CellTalkDB, DLRP, Ramilowski2015, Wang, connectomeDB2020, iTALK; PMID 26888559, 11907075]
A6IIY6 activates [this gene product] [CellCall, CellTalkDB, Fantom5, Guide2Pharma, Ramilowski2015, Wang, connectomeDB2020, iTALK, scConnect; PMID 9660793]
Ccl20 (C-C motif chemokine 20) activates [this gene product] [CellCall, CellTalkDB, Fantom5, Guide2Pharma, Ramilowski2015, Wang, connectomeDB2020, iTALK, scConnect; PMID 9660793]
Cxcl12 activates [this gene product] [CellCall, CellTalkDB, EMBRACE, Fantom5, Guide2Pharma, HPMR, Ramilowski2015, Wang, connectomeDB2020, iTALK, scConnect; PMID 9660793]
Gnai2 (Guanine nucleotide-binding protein G(i) subunit alpha-2) acts on [this gene product] [CellTalkDB, EMBRACE, Fantom5, STRING, iTALK; PMID 32196115]
Signalling regulators without a cited paper, each activates [this gene product]: A1EC83, A6HHI8, A6IDF5, A6IWH5, A6JY46, A6KKD5, A6KKE7, Ccl1, Ccl24, Ccl25, Ccl28, Ccl3, Ccl6, Cxcl16, Grk2, Grk3, Grk4, Grk5, Grk6 [Wang]; Cmpk1 [KEGG]
A6HIJ2 induces transcription of [this gene product] [ARACNe-GTEx, ExTRI, TRRUST, DoRothEA confidence A; PMID 14500650, 17923685, 21540308]
Binding partners, no direction known: [this gene product] [HINT, HPRD; PMID 23121557, 23170857, 11739530, 12782716]

Target: A0A8I5ZZB3
Identifier: A0A8I5ZZB3